MapMan bin: Coenzyme metabolism > thiamine pyrophosphate biosynthesis
Species: Spirodela polyrhiza
Database: MapMan bin assignment (MapMan store resource 545)
Identifier: 7.2
Parent bin: Coenzyme metabolism
Child terms with annotated genes: Coenzyme metabolism > thiamine pyrophosphate biosynthesis > pyrimidine moiety (1); Coenzyme metabolism > thiamine pyrophosphate biosynthesis > thiazole moiety (1); Coenzyme metabolism > thiamine pyrophosphate biosynthesis > bifunctional hydroxymethylpyrimidine kinase and thiamine-phosphate diphosphorylase (Th1) (1); Coenzyme metabolism > thiamine pyrophosphate biosynthesis > thiamine monophosphate phosphatase (Th2) (1); Coenzyme metabolism > thiamine pyrophosphate biosynthesis > thiamine diphosphokinase (1); Coenzyme metabolism > thiamine pyrophosphate biosynthesis > thiamine diphosphate transporter (1)

Coenzyme metabolism > thiamine pyrophosphate biosynthesis > pyrimidine moiety (1):
spipo23g0005000

Coenzyme metabolism > thiamine pyrophosphate biosynthesis > thiazole moiety (1):
spipo14g0052200

Coenzyme metabolism > thiamine pyrophosphate biosynthesis > bifunctional hydroxymethylpyrimidine kinase and thiamine-phosphate diphosphorylase (Th1) (1):
- spipo13g0019800

Coenzyme metabolism > thiamine pyrophosphate biosynthesis > thiamine monophosphate phosphatase (Th2) (1):
spipo16g0045300

Coenzyme metabolism > thiamine pyrophosphate biosynthesis > thiamine diphosphokinase (1):
- spipo3g0036400

Coenzyme metabolism > thiamine pyrophosphate biosynthesis > thiamine diphosphate transporter (1):
spipo22g0012100
